Cell wall biosynthesis in Lactobacillus mucosae LM1
Subsystem of AGORA2 Lactobacillus mucosae LM1, a genome-scale metabolic model of Lactobacillus mucosae LM1, version 2.01. It holds 60 reactions and 25 genes.
Reactions are grouped by the subsystem they have in other AGORA2 strains.

reaction | equation | compartment | EC | gene rule | PMID
CDPEAS: R07384 | CMP + 2 proton + Plasmenylethanolamine <-> 1-Alkenyl-2-acylglycerol + CDP-ethanolamine(1-) | cytoplasm | - | g.24465.CDS.536 | -
CDPGLYCGPT: CDP-glycerol polyglycerophosphate glycerophosphotransferase | N-Acetyl-beta-D-mannosaminyl-1,4-N-acetyl-D- glucosaminyldiphosphoundecaprenol + 45 CDPglycerol <-> 45 CMP + 45 proton + Prenol-45n teichoic acid | cytoplasm | - | - | -
ALAPGPL: D-alanine-polyphosphoribitol ligase | 45 D-alanine + 45 ATP + Prenol-45n teichoic acid -> 45 AMP + 45 Water + 45 Diphosphate + Prenol-45n teichoic acid-alanine substituted | cytoplasm | - | g.24465.CDS.202 and g.24465.CDS.562 and g.24465.CDS.80 and g.24465.CDS.828 | -
TECAAE: Teichoic acid D-alanine substituted export | Peptidoglycan polymer (n-1 subunits) + Prenol-45n teichoic acid-alanine substituted <-> glycerol teichoic acid (n=45), linked, D-ala substituted + Undecaprenyl phosphate | cytoplasm | - | - | -
ACGAMT: UDP-N-acetylglucosamine:undecaprenylphosphate N-acetylglucosamine -1-phosphate transferase | UDP-N-acetyl-alpha-D-glucosamine(2-) + Undecaprenyl phosphate -> UMP + Undecaprenyl diphospho N-acetyl-glucosamine | cytoplasm | 2.7.8.33 | - | -
TECA4S: Minor teichoic acid synthesis (n=30) | Water + 30 UDP-N-acetyl-D-galactosamine(2-) + 30 UDPglucose <-> minor teichoic acid (acetylgalactosamine glucose phosphate, n=30) + 30 UDP + 30 UMP | cytoplasm | - | - | -
TEICH45: teichuronic acid n=45 unlinked GalNAc-GlcA repeated | 45 UDP-N-acetyl-D-galactosamine(2-) + 45 UDP-D-glucuronate <-> 45 proton + teichuronic acid (GlcA + GalNac, 45 repeating unit) + 45 UDP + 45 UMP | cytoplasm | - | unknown genes and g.24465.CDS.997 and unknown genes | -
PAPPT2: phospho-N-acetylmuramoyl-pentapeptide-transferase (gamma-glutamate) | UDP-N-acetylmuramoyl-L-alanyl-gamma-D-glutamyl-L-lysyl-D-alanyl-D-alanine + Undecaprenyl phosphate -> Undecaprenyl-diphospho-N-acetylmuramoyl-L-alanyl-gamma-D-glutamyl-L-lysyl-D-alanyl-D-alanine + UMP | cytoplasm | 2.7.8.13 | g.24465.CDS.536 | -
UAGPT2: UDP-N-acetylglucosamine-N-acetylmuramyl-(pentapeptide)pyrophosphoryl-undecaprenol N-acetylglucosamine transferase | Undecaprenyl-diphospho-N-acetylmuramoyl-L-alanyl-gamma-D-glutamyl-L-lysyl-D-alanyl-D-alanine + UDP-N-acetyl-alpha-D-glucosamine(2-) -> proton + Undecaprenyl-diphospho-N-acetylmuramoyl-(N-acetylglucosamine)-L-alanyl-gamma-D-glutamyl-L-lysyl-D-alanyl-D-alanine + UDP | cytoplasm | 2.4.1.227 | g.24465.CDS.297 | -
GLNSP2: glutamine synthetase (uaaGgla) | ATP + Ammonium + Undecaprenyl-diphospho-N-acetylmuramoyl-(N-acetylglucosamine)-L-alanyl-gamma-D-glutamyl-L-lysyl-D-alanyl-D-alanine -> ADP + proton + hydrogenphosphate + Undecaprenyl-diphospho-N-acetylmuramoyl-(N-acetylglucosamine)-L-alanyl-D-isoglutaminyl-L-lysyl-D-alanyl-D-alanine | cytoplasm | 6.3.1.2 | g.24465.CDS.928 | -
PAPPT3: phospho-N-acetylmuramoyl-pentapeptide-transferase (meso-2,6-diaminopimelate) | Undecaprenyl phosphate + UDP-N-acetylmuramoyl-L-alanyl-D-glutamyl-meso-2,6-diaminopimeloyl-D-alanyl-D-alanine -> Undecaprenyl-diphospho-N-acetylmuramoyl-L-alanyl-D-glutamyl-meso-2,6-diaminopimeloyl-D-alanyl-D-alanine + UMP | cytoplasm | 2.7.8.13 | g.24465.CDS.536 | -
UAGPT3: UDP-N-acetylglucosamine-N-acetylmuramyl-(pentapeptide)pyrophosphoryl-undecaprenol N-acetylglucosamine transferase | UDP-N-acetyl-alpha-D-glucosamine(2-) + Undecaprenyl-diphospho-N-acetylmuramoyl-L-alanyl-D-glutamyl-meso-2,6-diaminopimeloyl-D-alanyl-D-alanine -> proton + Undecaprenyl-diphospho-N-acetylmuramoyl-(N-acetylglucosamine)-L-ala-D-glu-meso-2,6-diaminopimeloyl-D-ala-D-ala + UDP | cytoplasm | 2.4.1.227 | g.24465.CDS.297 | -
GLNSP3: glutamine synthetase (uaagmda) | ATP + Ammonium + Undecaprenyl-diphospho-N-acetylmuramoyl-(N-acetylglucosamine)-L-ala-D-glu-meso-2,6-diaminopimeloyl-D-ala-D-ala -> ADP + proton + hydrogenphosphate + Undecaprenyl-diphospho-N-acetylmuramoyl-(N-acetylglucosamine)-L-alanyl-D-glutaminyl-meso-2,6-diaminopimeloyl-D-alanyl-D-alanine | cytoplasm | 6.3.1.2 | g.24465.CDS.928 | -
PEPGLY: Peptidoglycan subunit synthesis | Peptidoglycan polymer (n-1 subunits) + proton + Undecaprenyl-diphospho-N-acetylmuramoyl-(N-acetylglucosamine)-L-ala-D-glu-meso-2,6-diaminopimeloyl-D-ala-D-ala -> Peptidoglycan polymer (n subunits) + Carbon dioxide + Undecaprenyl diphosphate | cytoplasm | - | g.24465.CDS.932 or g.24465.CDS.765 | -
UDCPDP: undecaprenyl-diphosphatase | Water + Undecaprenyl diphosphate -> proton + hydrogenphosphate + Undecaprenyl phosphate | cytoplasm | 3.6.1.27 | g.24465.CDS.1832 | -
TECAGE: Teichoic acid glucose substituted export | Peptidoglycan polymer (n-1 subunits) + Prenol-45n teichoic acid-glucose substituted <-> glycerol teichoic acid (n=45), linked, glucose substituted + Undecaprenyl phosphate | cytoplasm | - | - | -
TECAUE: Teichoic acid unsubstituted export | Peptidoglycan polymer (n-1 subunits) + Prenol-45n teichoic acid <-> glycerol teichoic acid (n=45), linked, unsubstituted + Undecaprenyl phosphate | cytoplasm | - | - | -
PGPGT: Polyglycerol-phosphate alpha-glucosyltransferase | Prenol-45n teichoic acid + 45 UDPglucose <-> 45 proton + Prenol-45n teichoic acid-glucose substituted + 45 UDP | cytoplasm | - | g.24465.CDS.372 or g.24465.CDS.935 | -
ETHAAL: Ethanolamine ammonia-lyase | Ethanolamine -> Acetaldehyde + Ammonium | cytoplasm | 4.3.1.7 | g.24465.CDS.46 | -
G1PACT: glucosamine-1-phosphate N-acetyltransferase | Acetyl-CoA + D-Glucosamine 1-phosphate -> N-Acetyl-D-glucosamine 1-phosphate + Coenzyme A + proton | cytoplasm | 2.3.1.157 | 1130798.3.280_5_4.peg | -
GLNSP1: glutamine synthetase (uaaAgld) | ATP + Ammonium + Undecaprenyl-diphospho-N-acetylmuramoyl-(N-acetylglucosamine)-L-alanyl-D-glutamyl-L-lysyl-D-alanyl-D-alanine -> ADP + proton + hydrogenphosphate + Undecaprenyl-diphospho-N-acetylmuramoyl-(N-acetylglucosamine)-L-alanyl-D-glutaminyl-L-lysyl-D-alanyl-D-alanine | cytoplasm | 6.3.1.2 | g.24465.CDS.928 | -
HDG3PACT: Hexadecanoyl(palmitoyl)-glycerol-3-phosphate O-acyltransferase | Glycerol 3-phosphate + fa6coa,Iso-C16:0 CoA Isohexadecanoyl-CoA <-> 1-hexadecanoyl-sn-glycerol 3-phosphate + Coenzyme A | cytoplasm | - | g.24465.CDS.825 and g.24465.CDS.895 | -
IHDUDPMG: isoheptadecanoyl-UDP-glucosyltransferase (monoglucosyl) | 1,2-Diisoheptadecanoyl-sn-glycerol + UDPglucose <-> proton + Monoglucosyl-1,2 diisoheptadecanoylglycerol + UDP | cytoplasm | - | - | -
IHDUDPG: isoheptadecanoyl-UDP-glucosyltransferase (diglucosyl) | Monoglucosyl-1,2 diisoheptadecanoylglycerol + UDPglucose <-> Diglucosyl-1,2 diisoheptadecanoylglycerol + proton + UDP | cytoplasm | - | - | -
TECA1SI17: isoheptadecanoyl-lipoteichoic acid synthesis (n=24), linked, unsubstituted | 24 CDPglycerol + Diglucosyl-1,2 diisoheptadecanoylglycerol <-> 24 CMP + 24 proton + Isoheptadecanoyllipoteichoic acid (n=24), linked, unsubstituted | cytoplasm | 2.7.8.12 | - | -
TECA2SI17: Isoheptadecanoyl-lipoteichoic acid synthesis n=24 linked glucose substituted | Isoheptadecanoyllipoteichoic acid (n=24), linked, unsubstituted + 24 UDPglucose <-> 24 proton + Isoheptadecanoyllipoteichoic acid (n=24), linked, glucose substituted + 24 UDP | cytoplasm | - | g.24465.CDS.372 or g.24465.CDS.935 | -
TECA3SI17: Isoheptadecanoyl-lipoteichoic acid synthesis n=24 unlinked D-alanine substituted | 24 D-alanine + 24 ATP + Isoheptadecanoyllipoteichoic acid (n=24), linked, unsubstituted -> 24 AMP + 24 Water + Isoheptadecanoyllipoteichoic acid (n=24), linked, D-alanine substituted + 24 Diphosphate | cytoplasm | - | g.24465.CDS.80 | -
TECA5SI17: isoheptadecanoyl-lipoteichoic acid synthesis (n=24), linked, N-acetylglucosamine substituted | Isoheptadecanoyllipoteichoic acid (n=24), linked, unsubstituted + 24 UDP-N-acetyl-alpha-D-glucosamine(2-) <-> 24 proton + Isoheptadecanoyllipoteichoic acid (n=24), linked, N-acetyl-D-glucosamine + 24 UDP | cytoplasm | 2.7.8.- | - | -
PGAMT: phosphoglucosamine mutase | D-Glucosamine 1-phosphate <-> D-Glucosamine 6-phosphate | cytoplasm | 5.4.2.10 | 1130798.3.1238_3.peg or 1130798.3.1276_3.peg | -
SGAT: Stearoyl-glycerol-3-phosphate O-acyltransferase | Glycerol 3-phosphate + Stearoyl-CoA (n-C18:0CoA) -> 1-octadecanoyl-sn-glycerol 3-phosphate + Coenzyme A | cytoplasm | - | g.24465.CDS.895 and g.24465.CDS.825 | -
SUDPMGT: Stearoyl-UDP-glucosyltransferase monoglucosyl | 1,2-Diacyl-sn-glycerol (dioctadecanoyl, n-C18:0) + UDPglucose -> proton + Monoglucosyl-1,2 distearoylglycerol + UDP | cytoplasm | - | - | -
SUDPDGT: Stearoyl-UDP-glucosyltransferase diglucosyl | Monoglucosyl-1,2 distearoylglycerol + UDPglucose -> Diglucosyl-1,2 distearoylglycerol + proton + UDP | cytoplasm | - | - | -
TECA1S180: stearoyl-lipoteichoic acid synthesis (n=24), linked, unsubstituted | 24 CDPglycerol + Diglucosyl-1,2 distearoylglycerol <-> 24 CMP + 24 proton + Stearoyllipoteichoic acid (n=24), linked, unsubstituted | cytoplasm | 2.7.8.12 | - | -
TECA2S180: Stearoyl-lipoteichoic acsd synthesis n=24 linked glucose substituted | Stearoyllipoteichoic acid (n=24), linked, unsubstituted + 24 UDPglucose <-> 24 proton + Stearoyllipoteichoic acid (n=24), linked, glucose substituted + 24 UDP | cytoplasm | - | g.24465.CDS.372 or g.24465.CDS.935 | -
TECA3S180: Stearoyl-lipoteichoic acid synthesis n=24 unlinked D-alanine substituted | 24 D-alanine + 24 ATP + Stearoyllipoteichoic acid (n=24), linked, unsubstituted -> 24 AMP + 24 Water + 24 Diphosphate + Stearoyllipoteichoic acid (n=24), linked, D-alanine substituted | cytoplasm | - | g.24465.CDS.80 | -
TECA5S180: stearoyl-lipoteichoic acid synthesis (n=24), linked, N-acetylglucosamine substituted | Stearoyllipoteichoic acid (n=24), linked, unsubstituted + 24 UDP-N-acetyl-alpha-D-glucosamine(2-) <-> 24 proton + Stearoyllipoteichoic acid (n=24), linked, N-acetyl-D-glucosamine + 24 UDP | cytoplasm | 2.7.8.- | - | -
TDG3PACT: Tetradecanoyl-CoA(myristoyl)-glycerol-3-phosphate O-acyltransferase | Glycerol 3-phosphate + Tetradecanoyl-CoA (n-C14:0CoA) <-> 1-tetradecanoyl-sn-glycerol 3-phosphate + Coenzyme A | cytoplasm | - | g.24465.CDS.895 and g.24465.CDS.825 | -
TDPDRE: DTDP-4-Dehydrorhamnose 3, 5-Epimerase | dTDP-4-dehydro-6-deoxy-alpha-D-glucose(2-) -> dTDP-4-dehydro-6-deoxy-L-mannose(2-) | cytoplasm | 5.1.3.13 | g.24465.CDS.180 | -
TECA1SAI17: anteisoheptadecanoyl-lipoteichoic acid synthesis (n=24), linked, unsubstituted | 24 CDPglycerol + Diglucosyl-1,2 dianteisoheptadecanoylglycerol <-> Anteisoheptadecanoyllipoteichoic acid (n=24), linked, unsubstituted + 24 CMP + 24 proton | cytoplasm | 2.7.8.12 | - | -
TECA2SAI17: Anteisoheptadecanoyl-lipoteichoic acid synthesis n=24 linked glucose substituted | Anteisoheptadecanoyllipoteichoic acid (n=24), linked, unsubstituted + 24 UDPglucose <-> Anteisoheptadecanoyllipoteichoic acid (n=24), linked, glucose substituted + 24 proton + 24 UDP | cytoplasm | - | g.24465.CDS.372 or g.24465.CDS.935 | -
TECA3SAI17: Anteisoheptadecanoyl-lipoteichoic acid synthesis n=24 unlinked D-alanine substituted | Anteisoheptadecanoyllipoteichoic acid (n=24), linked, unsubstituted + 24 D-alanine + 24 ATP -> Anteisoheptadecanoyllipoteichoic acid (n=24), linked, D-alanine substituted + 24 AMP + 24 Water + 24 Diphosphate | cytoplasm | - | g.24465.CDS.80 | -
TECA5SAI17: anteisoheptadecanoyl-lipoteichoic acid synthesis (n=24), linked, N-acetylglucosamine substituted | Anteisoheptadecanoyllipoteichoic acid (n=24), linked, unsubstituted + 24 UDP-N-acetyl-alpha-D-glucosamine(2-) <-> Anteisoheptadecanoyllipoteichoic acid (n=24), linked, N-acetyl-D-glucosamine + 24 proton + 24 UDP | cytoplasm | 2.7.8.- | - | -
TECA2S140: Myristoyl-lipoteichoic acid synthesis n=24 linked glucose substituted | Myristoyllipoteichoic acid (n=24), linked, unsubstituted + 24 UDPglucose <-> 24 proton + Myristoyllipoteichoic acid (n=24), linked, glucose substituted + 24 UDP | cytoplasm | - | g.24465.CDS.372 or g.24465.CDS.935 | -
TECA2S160: Palmitoyl-lipoteichoic acid synthesis n=24 linked glucose substituted | Palmitoyllipoteichoic acid (n=24), linked, unsubstituted + 24 UDPglucose <-> 24 proton + Palmitoyllipoteichoic acid (n=24), linked, glucose substituted + 24 UDP | cytoplasm | - | g.24465.CDS.372 or g.24465.CDS.935 | -
TECA2SAI15: Anteisopentadecanoyl-lipoteichoic acid synthesis n=24 linked glucose substituted | Anteisopentadecanoyllipoteichoic acid (n=24), linked, unsubstituted + 24 UDPglucose <-> Anteisopentadecanoyllipoteichoic acid (n=24), linked, glucose substituted + 24 proton + 24 UDP | cytoplasm | - | g.24465.CDS.372 or g.24465.CDS.935 | -
TECA2SI14: Isotetradecanoyl-lipoteichoic acid synthesis n=24 linked glucose substituted | Isotetradecanoyllipoteichoic acid (n=24), linked, unsubstituted + 24 UDPglucose <-> 24 proton + Isotetradecanoyllipoteichoic acid (n=24), linked, glucose substituted + 24 UDP | cytoplasm | - | g.24465.CDS.935 or g.24465.CDS.372 | -
TECA2SI15: Isopentadecanoyl-lipoteichoic acid synthesis n=24 linked glucose substituted | Isopentadecanoyllipoteichoic acid (n=24), linked, unsubstituted + 24 UDPglucose <-> 24 proton + Isopentadecanoyllipoteichoic acid (n=24), linked, glucose substituted + 24 UDP | cytoplasm | - | g.24465.CDS.372 or g.24465.CDS.935 | -
TECA2SI16: Isohexadecanoyl-lipoteichoic acid synthesis n=24 linked glucose substituted | Isohexadecanoyllipoteichoic acid (n=24), linked, unsubstituted + 24 UDPglucose <-> 24 proton + Isohexadecanoyllipoteichoic acid (n=24), linked, glucose substituted + 24 UDP | cytoplasm | - | g.24465.CDS.935 or g.24465.CDS.372 | -
TECA3S140: Myristoyl-lipoteichoic acid synthesis n=24 unlinked D-alanine substituted | 24 D-alanine + 24 ATP + Myristoyllipoteichoic acid (n=24), linked, unsubstituted -> 24 AMP + 24 Water + Myristoyllipoteichoic acid (n=24), linked, D-alanine substituted + 24 Diphosphate | cytoplasm | - | g.24465.CDS.80 | -
TECA3S160: Palmitoyl-lipoteichoic acid synthesis n=24 unlinked D-alanine substituted | 24 D-alanine + 24 ATP + Palmitoyllipoteichoic acid (n=24), linked, unsubstituted -> 24 AMP + 24 Water + Palmitoyllipoteichoic acid (n=24), linked, D-alanine substituted + 24 Diphosphate | cytoplasm | - | g.24465.CDS.80 | -
TECA3SAI15: Anteisopentadecanoyl-lipoteichoic acid synthesis n=24 unlinked D-alanine substituted | Anteisopentadecanoyllipoteichoic acid (n=24), linked, unsubstituted + 24 D-alanine + 24 ATP -> Anteisopentadecanoyllipoteichoic acid (n=24), linked, D-alanine substituted + 24 AMP + 24 Water + 24 Diphosphate | cytoplasm | - | g.24465.CDS.80 | -
TECA3SI14: Isotetradecanoyl-lipoteichoic acid synthesis n=24 unlinked D-alanine substituted | 24 D-alanine + 24 ATP + Isotetradecanoyllipoteichoic acid (n=24), linked, unsubstituted -> 24 AMP + 24 Water + Isotetradecanoyllipoteichoic acid (n=24), linked, D-alanine substituted + 24 Diphosphate | cytoplasm | - | g.24465.CDS.80 | -
TECA3SI15: Isopentadecanoyl-lipoteichoic acid synthesis n=24 unlinked D-alanine substituted | 24 D-alanine + 24 ATP + Isopentadecanoyllipoteichoic acid (n=24), linked, unsubstituted -> 24 AMP + 24 Water + Isopentadecanoyllipoteichoic acid (n=24), linked, D-alanine substituted + 24 Diphosphate | cytoplasm | - | g.24465.CDS.80 | -
TECA3SI16: Isohexadecanoyl-lipoteichoic acid synthesis n=24 unlinked D-alanine substituted | 24 D-alanine + 24 ATP + Isohexadecanoyllipoteichoic acid (n=24), linked, unsubstituted -> 24 AMP + 24 Water + Isohexadecanoyllipoteichoic acid (n=24), linked, D-alanine substituted + 24 Diphosphate | cytoplasm | - | g.24465.CDS.80 | -
UAPGR: UDP-N-acetylenolpyruvoylglucosamine reductase | proton + Nicotinamide adenine dinucleotide phosphate - reduced + UDP-N-acetyl-3-O-(1-carboxyvinyl)-D-glucosamine -> Nicotinamide adenine dinucleotide phosphate + UDP-N-acetylmuramate | cytoplasm | 1.1.1.158 | g.24465.CDS.1339 | -
UAMAS: UDP-N-acetylmuramoyl-L-alanine synthetase | L-alanine + ATP + UDP-N-acetylmuramate -> ADP + proton + hydrogenphosphate + UDP-N-acetylmuramoyl-L-alanine | cytoplasm | 6.3.2.8 | g.24465.CDS.714 | -
UAMAGS: UDP-N-acetylmuramoyl-L-alanyl-D-glutamate synthetase | ATP + D-Glutamate + UDP-N-acetylmuramoyl-L-alanine -> ADP + proton + hydrogenphosphate + UDP-N-acetylmuramoyl-L-alanyl-D-glutamate | cytoplasm | 6.3.2.9 | g.24465.CDS.416 | -
UAAGDS: UDP-N-acetylmuramoyl-L-alanyl-D-glutamyl-meso-2,6-diaminopimelate synthetase | meso-2,6-Diaminoheptanedioate + ATP + UDP-N-acetylmuramoyl-L-alanyl-D-glutamate -> ADP + proton + hydrogenphosphate + UDP-N-acetylmuramoyl-L-alanyl-D-gamma-glutamyl-meso-2,6-diaminopimelate | cytoplasm | 6.3.2.13 | - | -
UGMDDS: UDP-N-acetylmuramoyl-L-alanyl-D-glutamyl-meso-2,6-diaminopimeloyl-D-alanyl-D-alanine synthetase | D-Alanyl-D-alanine + ATP + UDP-N-acetylmuramoyl-L-alanyl-D-gamma-glutamyl-meso-2,6-diaminopimelate -> ADP + proton + hydrogenphosphate + UDP-N-acetylmuramoyl-L-alanyl-D-glutamyl-meso-2,6-diaminopimeloyl-D-alanyl-D-alanine | cytoplasm | 6.3.2.15 | g.24465.CDS.741 | -
UDCPDPS: Undecaprenyl diphosphate synthase | Farnesyl diphosphate + 8 Isopentenyl diphosphate -> 8 Diphosphate + Undecaprenyl diphosphate | cytoplasm | 2.5.1.31 | g.24465.CDS.212 | -

Genes: g.24465.CDS.202, g.24465.CDS.562, g.24465.CDS.80, g.24465.CDS.828, g.24465.CDS.536, g.24465.CDS.46, 1130798.3.280_5_4.peg, g.24465.CDS.928, g.24465.CDS.825, g.24465.CDS.895, g.24465.CDS.932, g.24465.CDS.765, 1130798.3.1238_3.peg, 1130798.3.1276_3.peg, g.24465.CDS.372, g.24465.CDS.935, g.24465.CDS.180, g.24465.CDS.997, g.24465.CDS.297, g.24465.CDS.416, g.24465.CDS.714, g.24465.CDS.1339, g.24465.CDS.1832, g.24465.CDS.212, g.24465.CDS.741